Pathway: Steroid degradation - Actinoplanes missouriensis
KEGG pathway ams00984
Organism: Actinoplanes missouriensis (Prokaryotes > Bacteria > Actinomycetota > Actinoplanes)
The steps and any description are KEGG's general ones. This genome's genes are matched to them by orthology.
Class: Metabolism > Xenobiotics biodegradation and metabolism

Reactions:
Cholesterol => Cholest-4-en-3-one. Cholesterol + Oxygen <=> Cholest-4-en-3-one + Hydrogen peroxide (R01459, EC 1.1.3.6). Catalysed by cholesterol oxidase: AMIS_19390, AMIS_56460, AMIS_67730, AMIS_79290.
Cholest-4-en-3-one => Delta4-Dafachronic acid. Cholest-4-en-3-one + 6 Reduced ferredoxin + 6 H+ + 3 Oxygen <=> Delta4-Dafachronic acid + 6 Oxidized ferredoxin + 4 H2O (R11357, EC 1.14.15.29). Catalysed by cholest-4-en-3-one 26-monooxygenase: AMIS_19330.
Androstenedione => Androsta-1,4-diene-3,17-dione. Androstenedione + Acceptor <=> Androsta-1,4-diene-3,17-dione + Reduced acceptor (R09884, EC 1.3.99.4). Catalysed by 3-oxosteroid 1-dehydrogenase: AMIS_17420, AMIS_19000, AMIS_19140, AMIS_30780.
Androsta-1,4-diene-3,17-dione => 9alpha-Hydroxyandrosta-1,4-diene-3,17-dione. Androsta-1,4-diene-3,17-dione + 2 Reduced ferredoxin + 2 H+ + Oxygen <=> 9alpha-Hydroxyandrosta-1,4-diene-3,17-dione + 2 Oxidized ferredoxin + H2O (R09860, EC 1.14.15.30). Catalysed by 3-ketosteroid 9alpha-monooxygenase subunit A: AMIS_19170; 3-ketosteroid 9alpha-monooxygenase subunit B: AMIS_19150.
3-Hydroxy-9,10-secoandrosta-1,3,5(10)-triene-9,17-dione => 3,4-Dihydroxy-9,10-secoandrosta-1,3,5(10)-triene-9,17-dione. 3-Hydroxy-9,10-secoandrosta-1,3,5(10)-triene-9,17-dione + Reduced FMN + Oxygen <=> 3,4-Dihydroxy-9,10-secoandrosta-1,3,5(10)-triene-9,17-dione + FMN + H2O (R09819, EC 1.14.14.12). Catalysed by 3-hydroxy-9,10-secoandrosta-1,3,5(10)-triene-9,17-dione monooxygenase: AMIS_19180; 3-hydroxy-9,10-secoandrosta-1,3,5(10)-triene-9,17-dione monooxygenase reductase component: AMIS_19210.
3,4-Dihydroxy-9,10-secoandrosta-1,3,5(10)-triene-9,17-dione => 3-Hydroxy-5,9,17-trioxo-4,5:9,10-disecoandrosta-1(10),2-dien-4-oate. 3,4-Dihydroxy-9,10-secoandrosta-1,3,5(10)-triene-9,17-dione + Oxygen <=> 3-Hydroxy-5,9,17-trioxo-4,5:9,10-disecoandrosta-1(10),2-dien-4-oate (R04597, EC 1.13.11.25). Catalysed by 3,4-dihydroxy-9,10-secoandrosta-1,3,5(10)-triene-9,17-dione 4,5-dioxygenase: AMIS_19200.
3-Hydroxy-5,9,17-trioxo-4,5:9,10-disecoandrosta-1(10),2-dien-4-oate => 3-[(3aS,4S,7aS)-7a-Methyl-1,5-dioxo-octahydro-1H-inden-4-yl]propanoate. 3-Hydroxy-5,9,17-trioxo-4,5:9,10-disecoandrosta-1(10),2-dien-4-oate + H2O <=> 3-[(3aS,4S,7aS)-7a-Methyl-1,5-dioxo-octahydro-1H-inden-4-yl]propanoate + (2Z,4Z)-2-Hydroxyhexa-2,4-dienoate (R09883, EC 3.7.1.17). Catalysed by 4,5:9,10-diseco-3-hydroxy-5,9,17-trioxoandrosta-1(10),2-diene-4-oate hydrolase: AMIS_19190.
3-[(3aS,4S,7aS)-7a-Methyl-1,5-dioxo-octahydro-1H-inden-4-yl]propanoate => 3-[(3aS,4S,7aS)-7a-Methyl-1,5-dioxo-octahydro-1H-inden-4-yl]propanoyl-CoA. ATP + 3-[(3aS,4S,7aS)-7a-Methyl-1,5-dioxo-octahydro-1H-inden-4-yl]propanoate + CoA <=> AMP + Diphosphate + 3-[(3aS,4S,7aS)-7a-Methyl-1,5-dioxo-octahydro-1H-inden-4-yl]propanoyl-CoA (R10769, EC 6.2.1.41). Catalysed by HIP---CoA ligase: AMIS_19270.
3-[(3aS,4S,7aS)-7a-Methyl-1,5-dioxo-octahydro-1H-inden-4-yl]propanoyl-CoA <=> 3-[(3aS,4S,5R,7aS)-5-Hydroxy-7a-methyl-1-oxooctahydro-1H-inden-4-yl]propanoyl-CoA (R13475, EC 1.1.-.-). Catalysed by hydroxylacyl dehydrogenase: AMIS_19290.
3-[(3aS,4S,5R,7aS)-5-Hydroxy-7a-methyl-1-oxooctahydro-1H-inden-4-yl]propanoyl-CoA => (2E)-3-[(3aS,4S,5R,7aS)-5-Hydroxy-7a-methyl-1-oxooctahydro-1H-inden-4-yl]prop-2-enoyl-CoA. 3-[(3aS,4S,5R,7aS)-5-Hydroxy-7a-methyl-1-oxooctahydro-1H-inden-4-yl]propanoyl-CoA + Acceptor <=> (2E)-3-[(3aS,4S,5R,7aS)-5-Hydroxy-7a-methyl-1-oxooctahydro-1H-inden-4-yl]prop-2-enoyl-CoA + Reduced acceptor (R13476, EC 1.3.99.-). Catalysed by 5OH-HIP-CoA dehydrogenase: AMIS_19280.
(2E)-3-[(3aS,4S,5R,7aS)-5-Hydroxy-7a-methyl-1-oxooctahydro-1H-inden-4-yl]prop-2-enoyl-CoA => 3-[(3aS,4S,5R,7aS)-5-Hydroxy-7a-methyl-1-oxooctahydro-1H-inden-4-yl]-3-hydroxypropanoyl-CoA. (2E)-3-[(3aS,4S,5R,7aS)-5-Hydroxy-7a-methyl-1-oxooctahydro-1H-inden-4-yl]prop-2-enoyl-CoA + H2O <=> 3-[(3aS,4S,5R,7aS)-5-Hydroxy-7a-methyl-1-oxooctahydro-1H-inden-4-yl]-3-hydroxypropanoyl-CoA (R13477, EC 4.2.1.-). Catalysed by enoyl-CoA hydratase: AMIS_56510.
3-[(3aS,4S,5R,7aS)-5-Hydroxy-7a-methyl-1-oxooctahydro-1H-inden-4-yl]-3-oxopropanoyl-CoA => Acetyl-CoA + (3aS,4S,5R,7aS)-5-Hydroxy-7a-methyl-1-oxooctahydro-1H-indene-4-carboxyl-CoA. 3-[(3aS,4S,5R,7aS)-5-Hydroxy-7a-methyl-1-oxooctahydro-1H-inden-4-yl]-3-oxopropanoyl-CoA + CoA <=> (3aS,4S,5R,7aS)-5-Hydroxy-7a-methyl-1-oxooctahydro-1H-indene-4-carboxyl-CoA + Acetyl-CoA (R13479, EC 2.3.1.16). Catalysed by acetyl-CoA acyltransferase: AMIS_19320, AMIS_21660, AMIS_50070, AMIS_68340.
(3aS,4S,5R,7aS)-5-Hydroxy-7a-methyl-1-oxooctahydro-1H-indene-4-carboxyl-CoA <=> (7aS)-7a-Methyl-1,5-dioxo-2,3,5,6,7,7a-hexahydro-1H-indene-4-carboxyl-CoA (R13480). Catalysed by hydroxylacyl dehydrogenase: AMIS_19290; acyl-CoA dehydrogenase: AMIS_21670.
(7aS)-7a-Methyl-1,5-dioxo-2,3,5,6,7,7a-hexahydro-1H-indene-4-carboxyl-CoA => (3R)-2-(2-carboxyethyl)-3-methyl-6-oxocyclohex-1-ene-1-carboxyl-CoA. (7aS)-7a-Methyl-1,5-dioxo-2,3,5,6,7,7a-hexahydro-1H-indene-4-carboxyl-CoA + H2O <=> (3R)-2-(2-carboxyethyl)-3-methyl-6-oxocyclohex-1-ene-1-carboxyl-CoA (R13481, EC 4.1.-.-). Catalysed by HIEC-CoA hydrolase: AMIS_21700.
(3R)-2-(2-carboxyethyl)-3-methyl-6-oxocyclohex-1-ene-1-carboxyl-CoA => 9-Carboxy-6-methyl-3,7-dioxononanoyl-CoA. (3R)-2-(2-carboxyethyl)-3-methyl-6-oxocyclohex-1-ene-1-carboxyl-CoA + H2O <=> 9-Carboxy-6-methyl-3,7-dioxononanoyl-CoA (R13482, EC 4.1.-.-). Catalysed by COCHEA-CoA hydrolase alpha subunit: AMIS_21690; COCHEA-CoA hydrolase beta subunit: AMIS_21680.
9-Carboxy-6-methyl-3,7-dioxononanoyl-CoA => Acetyl-CoA + 7-Carboxy-4-methyl-5-oxoheptanoyl-CoA. 9-Carboxy-6-methyl-3,7-dioxononanoyl-CoA + CoA <=> 7-Carboxy-4-methyl-5-oxoheptanoyl-CoA + Acetyl-CoA (R13483, EC 2.3.1.16). Catalysed by acetyl-CoA acyltransferase: AMIS_19320, AMIS_21660, AMIS_50070, AMIS_68340.
7-Carboxy-4-methyl-5-oxoheptanoyl-CoA => (2E)-7-Carboxy-4-methyl-5-oxohept-2-enoyl-CoA. 7-Carboxy-4-methyl-5-oxoheptanoyl-CoA + Acceptor <=> (2E)-7-Carboxy-4-methyl-5-oxohept-2-enoyl-CoA + Reduced acceptor (R13484, EC 1.3.99.-). Catalysed by acyl-CoA dehydrogenase: AMIS_19250; acyl-CoA dehydrogenase: AMIS_19240.
(2E)-7-Carboxy-4-methyl-5-oxohept-2-enoyl-CoA => 7-Carboxy-3-hydroxy-4-methyl-5-oxoheptanoyl-CoA. (2E)-7-Carboxy-4-methyl-5-oxohept-2-enoyl-CoA + H2O <=> 7-Carboxy-3-hydroxy-4-methyl-5-oxoheptanoyl-CoA (R13485, EC 4.2.1.-). Catalysed by enoyl-CoA hydratase: AMIS_19260.
Delta4-Dafachronic acid => (25S)-3-Oxocholest-4-en-26-oyl-CoA. ATP + Delta4-Dafachronic acid + CoA <=> AMP + Diphosphate + (25S)-3-Oxocholest-4-en-26-oyl-CoA (R10770, EC 6.2.1.42). Catalysed by 3-oxocholest-4-en-26-oate---CoA ligase: AMIS_19450.
(25S)-3-Oxocholest-4-en-26-oyl-CoA => 3-Oxocholest-4,24-dien-26-oyl-CoA. (25S)-3-Oxocholest-4-en-26-oyl-CoA + Acceptor <=> 3-Oxocholest-4,24-dien-26-oyl-CoA + Reduced acceptor (R13463, EC 1.3.99.-). Catalysed by 3-oxocholest-4-en-26-oyl-CoA dehydrogenase alpha subunit: AMIS_21650; 3-oxocholest-4-en-26-oyl-CoA dehydrogenase beta subunit: AMIS_21640.
(25R)-3-Oxocholest-4-en-26-oate => (25R)-3-Oxocholest-4-en-26-oyl-CoA. (25R)-3-Oxocholest-4-en-26-oate + ATP + CoA <=> (25R)-3-Oxocholest-4-en-26-oyl-CoA + AMP + Diphosphate (R13461, EC 6.2.1.42). Catalysed by 3-oxocholest-4-en-26-oate---CoA ligase: AMIS_19450.
(25R)-3-Oxocholest-4-en-26-oyl-CoA <=> (25S)-3-Oxocholest-4-en-26-oyl-CoA (R13462, EC 5.1.99.4). Catalysed by alpha-methylacyl-CoA racemase: AMIS_37980.
5alpha-Androstane-3,17-dione => Androstenedione. 5alpha-Androstane-3,17-dione + Acceptor <=> Androstenedione + Reduced acceptor (R01834, EC 1.3.99.5). Catalysed by 3-oxo-5alpha-steroid 4-dehydrogenase: AMIS_19130.
5-Androstene-3,17-dione <=> Androstenedione (R09955, EC 5.3.3.1). Catalysed by steroid Delta-isomerase: AMIS_34110.
3,24-Dioxocholest-4-en-26-oyl-CoA => Propanoyl-CoA + 3-Oxochol-4-en-24-oyl-CoA. 3,24-Dioxocholest-4-en-26-oyl-CoA + CoA <=> 3-Oxochol-4-en-24-oyl-CoA + Propanoyl-CoA (R13467, EC 2.3.1.16). Catalysed by acetyl-CoA acyltransferase: AMIS_19320, AMIS_21660, AMIS_50070, AMIS_68340.
(22S)-Hydroxy-3-oxochol-4-en-24-oyl-CoA => 3,22-Dioxochol-4-en-24-oyl-CoA. (22S)-Hydroxy-3-oxochol-4-en-24-oyl-CoA + NAD+ <=> 3,22-Dioxochol-4-en-24-oyl-CoA + NADH + H+ (R13470, EC 1.1.1.-). Catalysed by (22S)-hydroxy-3-oxochol-4-en-24-oyl-CoA dehydrogenase: AMIS_21760.
3,22-Dioxochol-4-en-24-oyl-CoA => Acetyl-CoA + 3-Oxopregnene-20-carboxyl-CoA. 3,22-Dioxochol-4-en-24-oyl-CoA + CoA <=> 3-Oxopregnene-20-carboxyl-CoA + Acetyl-CoA (R13471, EC 2.3.1.16). Catalysed by acetyl-CoA acyltransferase: AMIS_19320, AMIS_21660, AMIS_50070, AMIS_68340.
3-Oxopregnene-20-carboxyl-CoA => 3-Oxo-4,17-pregnadiene-20-carboxyl-CoA. 3-Oxopregnene-20-carboxyl-CoA + Acceptor <=> 3-Oxo-4,17-pregnadiene-20-carboxyl-CoA + Reduced acceptor (R13472). Catalysed by 3-oxo-4-pregnene-20-carboxyl-CoA dehydrogenase alpha subunit: AMIS_19030; 3-oxo-4-pregnene-20-carboxyl-CoA dehydrogenase beta subunit: AMIS_19040.
3-Oxo-4,17-pregnadiene-20-carboxyl-CoA => 17-Hydroxy-3-oxo-4-pregnene-20-carboxyl-CoA. 3-Oxo-4,17-pregnadiene-20-carboxyl-CoA + H2O <=> 17-Hydroxy-3-oxo-4-pregnene-20-carboxyl-CoA (R13473, EC 4.2.1.-). Catalysed by 3-oxo-4,17-pregnadiene-20-carboxyl-CoA hydratase alpha subunit: AMIS_19050.
17-Hydroxy-3-oxo-4-pregnene-20-carboxyl-CoA => Propanoyl-CoA + Androstenedione. 17-Hydroxy-3-oxo-4-pregnene-20-carboxyl-CoA <=> Androstenedione + Propanoyl-CoA (R13474, EC 4.1.3.-). Catalysed by 17-hydroxy-3-oxo-4-pregnene-20-carboxyl-CoA lyase: AMIS_19060.
